Pathway: Pyrimidine metabolism - Acholeplasma brassicae
KEGG pathway abra00240
Organism: Acholeplasma brassicae (Prokaryotes > Bacteria > Mycoplasmatota > Acholeplasma)
Projected from a reference pathway through KEGG orthologs, so not all of it need apply to this organism.
Class: Metabolism > Nucleotide metabolism

## Pyrimidine deoxyribonucleotide biosynthesis, UDP => dTTP (module M00938, partly present)
Step 1: UDP => dUDP. dUDP + Thioredoxin disulfide + H2O <=> Thioredoxin + UDP (R02018, EC 1.17.4.1). Catalysed by ribonucleoside-diphosphate reductase alpha chain: nrdE (BN85316230), nrdA (BN85316630); ribonucleoside-diphosphate reductase beta chain: nrdB (BN85316640).
Step 2: dUDP <=> dUTP. Reaction R02331. No gene is listed for this step.
Step 3: dUTP => dUMP. dUTP + H2O <=> dUMP + Diphosphate (R02100, EC 3.6.1.23). Catalysed by dUTP diphosphatase: dut (BN85313320).
Step 4: dUMP => dTMP. dUMP + 5,10-Methylenetetrahydrofolate <=> Dihydrofolate + dTMP (R02101, EC 2.1.1.45). Catalysed by thymidylate synthase: thyA (BN85307790).
Step 5: dTMP => dTDP. ATP + dTMP <=> ADP + dTDP (R02094, EC 2.7.4.9). Catalysed by dTMP kinase: tmk (BN85302710).
Step 6: dTDP <=> dTTP. Reaction R02093. No gene is listed for this step.

## Pyrimidine ribonucleotide biosynthesis, UMP => UDP/UTP,CDP/CTP (module M00052, partly present)
Step 1: UMP <=> UDP. ATP + UMP <=> ADP + UDP (R00158, EC 2.7.4.22). Catalysed by uridylate kinase: pyrH (BN85313260).
Step 2: UDP <=> UTP. Reaction R00156. No gene is listed for this step.
Step 3: UTP => CTP. ATP + UTP + Ammonia <=> ADP + Orthophosphate + CTP (R00571, EC 6.3.4.2). Catalysed by CTP synthase: pyrG (BN85316440). Alternatively: ATP + UTP + L-Glutamine + H2O <=> ADP + Orthophosphate + CTP + L-Glutamate (R00573, EC 6.3.4.2). Catalysed by CTP synthase: pyrG.
Step 4: CTP <=> CDP. Reaction R00570. No gene is listed for this step.

## Further reactions
- Uracil => UMP. UMP + Diphosphate <=> Uracil + 5-Phospho-alpha-D-ribose 1-diphosphate (R00966, EC 2.4.2.9). Catalysed by uracil phosphoribosyltransferase: upp (BN85303290); pyrimidine operon attenuation protein / uracil phosphoribosyltransferase: pyrR (BN85302030).
- UMP => Uridine. UMP + H2O <=> Uridine + Orthophosphate (R00963, EC 3.1.3.5). Catalysed by 5'/3'-nucleotidase: surE (BN85307700); 5'-nucleotidase / UDP-sugar diphosphatase: BN85313030.
- Uridine => UMP. ATP + Uridine <=> ADP + UMP (R00964, EC 2.7.1.48). Catalysed by uridine kinase: udk (BN85313160), BN85308830.
- Uracil <=> Pseudouridine 5'-phosphate. Uracil + D-Ribose 5-phosphate <=> Pseudouridine 5'-phosphate + H2O (R01055, EC 4.2.1.70). Catalysed by pseudouridylate synthase: psuG (BN85310740).
- Uridine => UMP. UTP + Uridine <=> UDP + UMP (R00967). Catalysed by uridine kinase: udk, BN85308830.
- Uridine => UMP. GTP + Uridine <=> GDP + UMP (R00968, EC 2.7.1.48). Catalysed by uridine kinase: udk, BN85308830.
- Uridine => UMP. ITP + Uridine <=> IDP + UMP (R00970). Catalysed by uridine kinase: udk, BN85308830.
- Uridine <=> Uracil. Uridine + Orthophosphate <=> Uracil + alpha-D-Ribose 1-phosphate (R01876, EC 2.4.2.2). Catalysed by pyrimidine-nucleoside phosphorylase: deoA (BN85307830).
- Uridine => UMP. dGTP + Uridine <=> dGDP + UMP (R01880). Catalysed by uridine kinase: udk, BN85308830.
- Uridine => UMP. dTTP + Uridine <=> dTDP + UMP (R02097). Catalysed by uridine kinase: udk, BN85308830.
- Uridine => UMP. dCTP + Uridine <=> dCDP + UMP (R02327). Catalysed by uridine kinase: udk, BN85308830.
- Uridine => UMP. dUTP + Uridine <=> dUDP + UMP (R02332). Catalysed by uridine kinase: udk, BN85308830.
- dUMP => dUDP. ATP + dUMP <=> ADP + dUDP (R02098, EC 2.7.4.9). Catalysed by dTMP kinase: tmk.
- dUMP => Deoxyuridine. dUMP + H2O <=> Deoxyuridine + Orthophosphate (R02102, EC 3.1.3.5). Catalysed by 5'/3'-nucleotidase: surE; 5'-nucleotidase / UDP-sugar diphosphatase: BN85313030.
- Deoxyuridine => dUMP. ATP + Deoxyuridine <=> ADP + dUMP (R02099, EC 2.7.1.21). Catalysed by thymidine kinase: tdk (BN85302170).
- Deoxyuridine <=> Uracil. Deoxyuridine + Orthophosphate <=> Uracil + 2-Deoxy-D-ribose 1-phosphate (R02484, EC 2.4.2.2). Catalysed by pyrimidine-nucleoside phosphorylase: deoA.
- dTMP => Thymidine. dTMP + H2O <=> Thymidine + Orthophosphate (R01569, EC 3.1.3.5). Catalysed by 5'/3'-nucleotidase: surE; 5'-nucleotidase / UDP-sugar diphosphatase: BN85313030.
- Thymidine => dTMP. ATP + Thymidine <=> ADP + dTMP (R01567, EC 2.7.1.21). Catalysed by thymidine kinase: tdk.
- Thymidine <=> Thymine + 2-Deoxy-D-ribose 1-phosphate. Thymidine + Orthophosphate <=> Thymine + 2-Deoxy-D-ribose 1-phosphate (R01570, EC 2.4.2.2). Catalysed by pyrimidine-nucleoside phosphorylase: deoA.
- dTTP => dTMP. dTTP + H2O <=> dTMP + Diphosphate (R11323, EC 3.6.1.-). Catalysed by nucleoside triphosphate pyrophosphatase: maf (BN85316330).
- UTP => UMP. UTP + H2O <=> UMP + Diphosphate (R00662, EC 3.6.1.-). Catalysed by nucleoside triphosphate pyrophosphatase: maf.
- UTP => dUTP. UTP + Formate <=> dUTP + CO2 + H2O (R11635, EC 1.1.98.6). Catalysed by ribonucleoside-triphosphate reductase (formate): nrdD (BN85316320).
- CTP => CMP. CTP + H2O <=> CMP + Diphosphate (R00515, EC 3.6.1.-). Catalysed by nucleoside triphosphate pyrophosphatase: maf.
- Cytosine <=> Cytidine. Cytidine + Orthophosphate <=> Cytosine + alpha-D-Ribose 1-phosphate (R02296, EC 2.4.2.2). Catalysed by pyrimidine-nucleoside phosphorylase: deoA.
- Cytidine => CMP. ATP + Cytidine <=> ADP + CMP (R00513, EC 2.7.1.48). Catalysed by uridine kinase: udk, BN85308830.
- CMP => Cytidine. CMP + H2O <=> Cytidine + Orthophosphate (R00511, EC 3.1.3.5). Catalysed by 5'/3'-nucleotidase: surE; 5'-nucleotidase / UDP-sugar diphosphatase: BN85313030.
- Cytidine => CMP. UTP + Cytidine <=> UDP + CMP (R00516). Catalysed by uridine kinase: udk, BN85308830.
- CDP => dCDP. dCDP + Thioredoxin disulfide + H2O <=> Thioredoxin + CDP (R02024, EC 1.17.4.1). Catalysed by ribonucleoside-diphosphate reductase alpha chain: nrdE, nrdA; ribonucleoside-diphosphate reductase beta chain: nrdB.
- dCMP => dUMP. dCMP + H2O <=> dUMP + Ammonia (R01663, EC 3.5.4.12). Catalysed by dCMP deaminase: comEB (BN85308160).
- dCMP => Deoxycytidine. dCMP + H2O <=> Deoxycytidine + Orthophosphate (R01664, EC 3.1.3.5). Catalysed by 5'/3'-nucleotidase: surE; 5'-nucleotidase / UDP-sugar diphosphatase: BN85313030.
- Deoxycytidine => Deoxyuridine. Deoxycytidine + H2O <=> Deoxyuridine + Ammonia (R02485, EC 3.5.4.5). Catalysed by cytidine deaminase: cdd (BN85307130).
- Cytidine => CMP. GTP + Cytidine <=> GDP + CMP (R00517, EC 2.7.1.48). Catalysed by uridine kinase: udk, BN85308830.
- Cytidine => CMP. dATP + Cytidine <=> dADP + CMP (R01548). Catalysed by uridine kinase: udk, BN85308830.
- Cytidine => Uridine. Cytidine + H2O <=> Uridine + Ammonia (R01878, EC 3.5.4.5). Catalysed by cytidine deaminase: cdd.
- Cytidine => CMP. dGTP + Cytidine <=> dGDP + CMP (R02091). Catalysed by uridine kinase: udk, BN85308830.
- Cytidine => CMP. dCTP + Cytidine <=> dCDP + CMP (R02371). Catalysed by uridine kinase: udk, BN85308830.
- Cytidine => CMP. dUTP + Cytidine <=> dUDP + CMP (R02372). Catalysed by uridine kinase: udk, BN85308830.
- CTP => dCTP. CTP + Formate <=> dCTP + CO2 + H2O (R11636, EC 1.1.98.6). Catalysed by ribonucleoside-triphosphate reductase (formate): nrdD.
- 2',3'-Cyclic UMP => 3'-UMP. 2',3'-Cyclic UMP + H2O <=> 3'-UMP (R03538, EC 3.1.4.16). Catalysed by 2',3'-cyclic-nucleotide 2'-phosphodiesterase: BN85310120.
- 3'-UMP => Uridine. 3'-UMP + H2O <=> Uridine + Orthophosphate (R01877, EC 3.1.3.6). Catalysed by 5'/3'-nucleotidase: surE.
- 2',3'-Cyclic CMP => 3'-CMP. 2',3'-Cyclic CMP + H2O <=> 3'-CMP (R03929, EC 3.1.4.16). Catalysed by 2',3'-cyclic-nucleotide 2'-phosphodiesterase: BN85310120.
- 3'-CMP => Cytidine. 3'-CMP + H2O <=> Cytidine + Orthophosphate (R02370, EC 3.1.3.6). Catalysed by 5'/3'-nucleotidase: surE.

## Compounds on the reference map, across all species
UDP; DNA; RNA; CMP; CTP; L-Glutamine; UTP; Urea; beta-Alanine; UMP; Uracil; CDP; 5-Phospho-alpha-D-ribose 1-diphosphate; Carbamoyl phosphate; Thymine; Thymidine; 3-Oxopropanoate; dCMP; Orotate; Uridine; (S)-Dihydroorotate; dTDP; dTMP; dUMP; Cytosine; Malonate; 5,6-Dihydrouracil; N-Carbamoyl-L-aspartate; dCTP; dTTP; dUTP; Cytidine; Deoxyuridine; 2-Deoxy-D-ribose 1-phosphate; dCDP; Barbiturate; Deoxycytidine; 3',5'-Cyclic CMP; 3-Hydroxypropanoate; Orotidine 5'-phosphate; Pseudouridine 5'-phosphate; (R)-3-Amino-2-methylpropanoate; dUDP; 3'-UMP; Carbamate; Pseudouridine; Methylmalonate; 2',3'-Cyclic CMP; 2',3'-Cyclic UMP; 5-Methylcytosine; 3-Ureidopropionate; 5-Hydroxymethyldeoxycytidylate; 5-Methylbarbiturate; 3'-CMP; P1,P4-Bis(5'-uridyl) tetraphosphate; 2'-Deoxy-5-hydroxymethylcytidine-5'-diphosphate; 2'-Deoxy-5-hydroxymethylcytidine-5'-triphosphate; 3-Oxo-3-ureidopropanoate; (Z)-3-Ureidoacrylate peracid; (Z)-3-Peroxyaminoacrylate; Aminoacrylate; Ureidoacrylate; 3-Oxo-3-ureidoisobutyrate; (R)-5,6-Dihydrothymine; (R)-3-Ureidoisobutyrate; 3',5'-Cyclic UMP

## Related pathways
- Pentose phosphate pathway; Arginine biosynthesis; Alanine, aspartate and glutamate metabolism; Valine, leucine and isoleucine degradation
